Organism: Bipolaricaulis sanaerobius (SeqCode). Proteins placed by automatic annotation (unreviewed entries).

Member: formate--tetrahydrofolate ligase (EC 6.3.4.3). Genes: fhs (BARAN1_0794, A0A2X3KW51)
  (6S)-5,6,7,8-tetrahydrofolate + formate + ATP = (6R)-10-formyltetrahydrofolate + ADP + phosphate [RHEA:20221]
Member: methenyltetrahydrofolate cyclohydrolase (EC 3.5.4.9); methylenetetrahydrofolate dehydrogenase (NADP(+)) (EC 1.5.1.5). Genes: folD (BARAN1_0795, A0A2X3L0V2)
  (6R)-5,10-methenyltetrahydrofolate + H2O = (6R)-10-formyltetrahydrofolate + H(+) [RHEA:23700]
  (6R)-5,10-methylene-5,6,7,8-tetrahydrofolate + NADP(+) = (6R)-5,10-methenyltetrahydrofolate + NADPH [RHEA:22812]

Pathway: tetrahydrofolate interconversion (one-carbon metabolism) in Bipolaricaulis sanaerobius (SeqCode).
